MapMan bin: Protein homeostasis > ubiquitin-proteasome system > N-degron pathways > Ac/N-degron pathway > Doa10 E3 ubiquitin ligase complex > E2 ubiquitin-conjugating component Ubc32
Species: Fragaria vesca
Database: MapMan bin assignment (PLAZA 5.0)
Identifier: 19.2.1.1.1.2
Parent bin: Protein homeostasis > ubiquitin-proteasome system > N-degron pathways > Ac/N-degron pathway > Doa10 E3 ubiquitin ligase complex

Genes assigned to this bin (1):
- FvH4_4g19560
